Ent-kaurene biosynthesis

Organism: Glycine max
Source: Plant Reactome R-GMA-1119348; GO: ent-kaurene biosynthetic process (GO:0033332)

Inferred computationally, by protein orthology, from the curated rice pathway; names of forms and residue numbers follow that pathway's proteins.

Part of: Secondary metabolism

Steps in order:

(1) ent-copalyl diphosphate synthase
geranylgeranyl diphosphate → ent-copalyl diphosphate
Compartment: plastid stroma
Catalysed by: Homologues of ent-kaurene synthase [chloroplast], ent-copalyl diphosphate synthase activity (EC 5.5.1.13)
Where:
  geranylgeranyl diphosphate = 2-trans,6-trans,10-trans-geranylgeranyl diphosphate
  ent-copalyl diphosphate = 5beta,9alpha,10alpha-labda-8(20),13-dien-15-yl diphosphate
  Homologues of ent-kaurene synthase = any of TPS22, GLYMA_03G154400, TPS2
Next: step 2

(2) Ent-kaurene synthase
ent-copalyl diphosphate [plastid stroma] → PPi [chloroplast] + ent-kaur-16-ene [plastid stroma]
Catalysed by: DW1 [chloroplast], ent-kaurene synthase activity (EC 4.2.3.19)
Where:
  ent-kaur-16-ene = ent-kaurene

Members (4): DW1, GLYMA_03G154400, TPS2, TPS22